CMP-3-deoxy-D-manno-octulosonate biosynthesis in Mariprofundus ferrinatatus

Class: Nucleotide-sugar biosynthesis. Proteins placed by automatic annotation (unreviewed entries).

Sub-pathway: CMP-3-deoxy-D-manno-octulosonate from 3-deoxy-D-manno-octulosonate and CTP
Step 1 of 1: 3-deoxy-manno-octulosonate cytidylyltransferase (EC 2.7.7.38). Genes: kdsB (Ga0123462_1196, A0A2K8L412)
  3-deoxy-alpha-D-manno-oct-2-ulosonate + CTP = CMP-3-deoxy-beta-D-manno-octulosonate + diphosphate [RHEA:23448]
